Organism: Anoxybacillus kestanbolensis. Proteins placed by automatic annotation (unreviewed entries).

Sub-pathway: (4-hydroxyphenyl)pyruvate from prephenate (NAD(+) route)
Step 1 of 1: prephenate dehydrogenase (EC 1.3.1.12). Genes: BO219_04780 (A0A1V3FSK8)
  prephenate + NAD(+) = 3-(4-hydroxyphenyl)pyruvate + CO2 + NADH [RHEA:13869]

Pathway: L-tyrosine biosynthesis (amino-acid biosynthesis) in Anoxybacillus kestanbolensis.
